Regulon: DCAR_020355 targets
Species: Daucus carota
Database: PlantRegMap
Method: promoter scan with the factor's binding motif, no further support

Genes with the motif in their promoter (561):
DCAR_000141, DCAR_000231, DCAR_000376, DCAR_000603, DCAR_000670, DCAR_000722, DCAR_000734, DCAR_000774, DCAR_000920, DCAR_000977, DCAR_001101, DCAR_001128, DCAR_001141, DCAR_001213, DCAR_001285, DCAR_001341, DCAR_001375, DCAR_001475, DCAR_001489, DCAR_001517, DCAR_001537, DCAR_001619, DCAR_001706, DCAR_001867, DCAR_001908,
DCAR_001931, DCAR_001997, DCAR_002074, DCAR_002138, DCAR_002221, DCAR_002247, DCAR_002282, DCAR_002329, DCAR_002392, DCAR_002405, DCAR_002437, DCAR_002443, DCAR_002529, DCAR_002534, DCAR_002555, DCAR_002598, DCAR_002645, DCAR_002730, DCAR_002767, DCAR_002837, DCAR_002882, DCAR_002895, DCAR_002943, DCAR_002999, DCAR_003003,
DCAR_003044, DCAR_003107, DCAR_003164, DCAR_003168, DCAR_003245, DCAR_003306, DCAR_003380, DCAR_003589, DCAR_003608, DCAR_003645, DCAR_003693, DCAR_003717, DCAR_003733, DCAR_003754, DCAR_003824, DCAR_003842, DCAR_004025, DCAR_004089, DCAR_004123, DCAR_004268, DCAR_004323, DCAR_004332, DCAR_004529, DCAR_004538, DCAR_004551,
DCAR_004576, DCAR_004604, DCAR_004611, DCAR_004639, DCAR_004724, DCAR_004726, DCAR_004749, DCAR_004879, DCAR_004899, DCAR_004920, DCAR_005023, DCAR_005028, DCAR_005112, DCAR_005218, DCAR_005276, DCAR_005277, DCAR_005293, DCAR_005356, DCAR_005445, DCAR_005507, DCAR_005717, DCAR_005777, DCAR_005781, DCAR_005846, DCAR_005894,
DCAR_005908, DCAR_006191, DCAR_006411, DCAR_006413, DCAR_006421, DCAR_006465, DCAR_006566, DCAR_006569, DCAR_006630, DCAR_006665, DCAR_006678, DCAR_006724, DCAR_006889, DCAR_007003, DCAR_007036, DCAR_007067, DCAR_007341, DCAR_007349, DCAR_007376, DCAR_007378, DCAR_007485, DCAR_007554, DCAR_007577, DCAR_007578, DCAR_007630,
DCAR_007671, DCAR_007909, DCAR_007954, DCAR_007987, DCAR_008061, DCAR_008063, DCAR_008077, DCAR_008127, DCAR_008128, DCAR_008134, DCAR_008192, DCAR_008344, DCAR_008457, DCAR_008606, DCAR_008624, DCAR_008889, DCAR_009016, DCAR_009106, DCAR_009218, DCAR_009260, DCAR_009276, DCAR_009278, DCAR_009352, DCAR_009404, DCAR_009408,
DCAR_009460, DCAR_009464, DCAR_009500, DCAR_009535, DCAR_009578, DCAR_009600, DCAR_009621, DCAR_009631, DCAR_009699, DCAR_009810, DCAR_009811, DCAR_009979, DCAR_009998, DCAR_010002, DCAR_010076, DCAR_010196, DCAR_010225, DCAR_010230, DCAR_010241, DCAR_010245, DCAR_010287, DCAR_010328, DCAR_010399, DCAR_010463, DCAR_010511,
DCAR_010518, DCAR_010547, DCAR_010629, DCAR_010636, DCAR_010652, DCAR_010776, DCAR_010861, DCAR_010988, DCAR_011045, DCAR_011118, DCAR_011164, DCAR_011165, DCAR_011251, DCAR_011257, DCAR_011282, DCAR_011296, DCAR_011609, DCAR_011728, DCAR_011781, DCAR_011826, DCAR_011923, DCAR_011975, DCAR_011982, DCAR_012010, DCAR_012048,
DCAR_012119, DCAR_012144, DCAR_012146, DCAR_012226, DCAR_012274, DCAR_012304, DCAR_012462, DCAR_012533, DCAR_012542, DCAR_012590, DCAR_012667, DCAR_012714, DCAR_012839, DCAR_012865, DCAR_012871, DCAR_012906, DCAR_012935, DCAR_012980, DCAR_012997, DCAR_013007, DCAR_013026, DCAR_013083, DCAR_013086, DCAR_013120, DCAR_013165,
DCAR_013178, DCAR_013183, DCAR_013257, DCAR_013406, DCAR_013437, DCAR_013441, DCAR_013464, DCAR_013648, DCAR_013652, DCAR_013662, DCAR_013736, DCAR_013746, DCAR_013821, DCAR_013887, DCAR_013911, DCAR_013956, DCAR_014021, DCAR_014024, DCAR_014061, DCAR_014109, DCAR_014248, DCAR_014251, DCAR_014313, DCAR_014387, DCAR_014400,
DCAR_014485, DCAR_014564, DCAR_014672, DCAR_014683, DCAR_014701, DCAR_014760, DCAR_014888, DCAR_015073, DCAR_015131, DCAR_015154, DCAR_015219, DCAR_015295, DCAR_015403, DCAR_015431, DCAR_015432, DCAR_015454, DCAR_015471, DCAR_015475, DCAR_015481, DCAR_015495, DCAR_015501, DCAR_015504, DCAR_015660, DCAR_015701, DCAR_015719,
DCAR_015794, DCAR_015802, DCAR_015845, DCAR_015868, DCAR_015946, DCAR_015995, DCAR_016032, DCAR_016034, DCAR_016185, DCAR_016292, DCAR_016455, DCAR_016493, DCAR_016635, DCAR_016671, DCAR_016726, DCAR_016774, DCAR_016793, DCAR_016813, DCAR_016824, DCAR_016839, DCAR_016943, DCAR_016979, DCAR_016998, DCAR_017130, DCAR_017188,
DCAR_017227, DCAR_017233, DCAR_017252, DCAR_017267, DCAR_017295, DCAR_017375, DCAR_017387, DCAR_017391, DCAR_017404, DCAR_017470, DCAR_017494, DCAR_017586, DCAR_017589, DCAR_017676, DCAR_017695, DCAR_017732, DCAR_017814, DCAR_017818, DCAR_017827, DCAR_017828, DCAR_017883, DCAR_017914, DCAR_018032, DCAR_018063, DCAR_018290,
DCAR_018364, DCAR_018424, DCAR_018446, DCAR_018449, DCAR_018498, DCAR_018821, DCAR_019069, DCAR_019070, DCAR_019193, DCAR_019242, DCAR_019324, DCAR_019331, DCAR_019384, DCAR_019423, DCAR_019473, DCAR_019581, DCAR_019628, DCAR_019738, DCAR_019801, DCAR_019907, DCAR_020009, DCAR_020239, DCAR_020258, DCAR_020376, DCAR_020410,
DCAR_020478, DCAR_020539, DCAR_020680, DCAR_020751, DCAR_020767, DCAR_020907, DCAR_020994, DCAR_021023, DCAR_021039, DCAR_021067, DCAR_021069, DCAR_021079, DCAR_021129, DCAR_021137, DCAR_021173, DCAR_021233, DCAR_021238, DCAR_021244, DCAR_021248, DCAR_021261, DCAR_021304, DCAR_021333, DCAR_021343, DCAR_021368, DCAR_021391,
DCAR_021418, DCAR_021449, DCAR_021490, DCAR_021536, DCAR_021585, DCAR_021696, DCAR_021758, DCAR_021797, DCAR_021868, DCAR_021911, DCAR_021934, DCAR_021949, DCAR_022095, DCAR_022120, DCAR_022242, DCAR_022341, DCAR_022449, DCAR_022462, DCAR_022467, DCAR_022661, DCAR_022700, DCAR_022709, DCAR_022736, DCAR_022790, DCAR_022950,
DCAR_022963, DCAR_022996, DCAR_023023, DCAR_023083, DCAR_023104, DCAR_023233, DCAR_023237, DCAR_023287, DCAR_023318, DCAR_023517, DCAR_023602, DCAR_023639, DCAR_023748, DCAR_023761, DCAR_023772, DCAR_023783, DCAR_023904, DCAR_023970, DCAR_024002, DCAR_024039, DCAR_024052, DCAR_024127, DCAR_024237, DCAR_024446, DCAR_024454,
DCAR_024522, DCAR_024579, DCAR_024620, DCAR_024687, DCAR_024706, DCAR_024799, DCAR_024809, DCAR_024813, DCAR_024991, DCAR_025108, DCAR_025151, DCAR_025233, DCAR_025258, DCAR_025330, DCAR_025417, DCAR_025443, DCAR_025448, DCAR_025477, DCAR_025491, DCAR_025581, DCAR_025633, DCAR_025647, DCAR_025701, DCAR_025737, DCAR_025739,
DCAR_025821, DCAR_025858, DCAR_025885, DCAR_025895, DCAR_025927, DCAR_025985, DCAR_025991, DCAR_026032, DCAR_026058, DCAR_026116, DCAR_026172, DCAR_026263, DCAR_026285, DCAR_026295, DCAR_026317, DCAR_026336, DCAR_026447, DCAR_026529, DCAR_026677, DCAR_026775, DCAR_026776, DCAR_026796, DCAR_026930, DCAR_026943, DCAR_026975,
DCAR_027037, DCAR_027109, DCAR_027137, DCAR_027249, DCAR_027259, DCAR_027300, DCAR_027318, DCAR_027398, DCAR_027414, DCAR_027497, DCAR_027530, DCAR_027539, DCAR_027555, DCAR_027562, DCAR_027627, DCAR_027699, DCAR_027847, DCAR_027891, DCAR_028097, DCAR_028218, DCAR_028244, DCAR_028340, DCAR_028368, DCAR_028519, DCAR_028527,
DCAR_028601, DCAR_028699, DCAR_028713, DCAR_028849, DCAR_028915, DCAR_029041, DCAR_029068, DCAR_029208, DCAR_029209, DCAR_029248, DCAR_029371, DCAR_029393, DCAR_029533, DCAR_029550, DCAR_029663, DCAR_029680, DCAR_029688, DCAR_029840, DCAR_029857, DCAR_029917, DCAR_029968, DCAR_030025, DCAR_030031, DCAR_030077, DCAR_030118,
DCAR_030176, DCAR_030214, DCAR_030262, DCAR_030397, DCAR_030425, DCAR_030470, DCAR_030519, DCAR_030536, DCAR_030595, DCAR_030644, DCAR_030779, DCAR_030838, DCAR_030864, DCAR_030957, DCAR_031084, DCAR_031120, DCAR_031159, DCAR_031181, DCAR_031211, DCAR_031230, DCAR_031248, DCAR_031274, DCAR_031490, DCAR_031519, DCAR_031541,
DCAR_031561, DCAR_031571, DCAR_031818, DCAR_031910, DCAR_031958, DCAR_032046, DCAR_032087, DCAR_032152, DCAR_032467, DCAR_032516, DCAR_032541
